MapMan bin: Protein translocation > chloroplast > thylakoid membrane SRP insertion system
Species: Oryza sativa ssp. indica
Database: MapMan bin assignment (PLAZA 5.0)
Identifier: 23.1.7
Parent bin: Protein translocation > chloroplast
Child terms with annotated genes: Protein translocation > chloroplast > thylakoid membrane SRP insertion system > TIC-to-SRP handover factor (LTD) (1); Protein translocation > chloroplast > thylakoid membrane SRP insertion system > stromal sorting factor (STIC2) (1); Protein translocation > chloroplast > thylakoid membrane SRP insertion system > SRP43-SRP54 transit complex (2); Protein translocation > chloroplast > thylakoid membrane SRP insertion system > membrane insertase (ALB3/ALB4) (2)

Protein translocation > chloroplast > thylakoid membrane SRP insertion system > TIC-to-SRP handover factor (LTD) (1):
- OsR498G0714446500.01

Protein translocation > chloroplast > thylakoid membrane SRP insertion system > stromal sorting factor (STIC2) (1):
OsR498G0203091300.01

Protein translocation > chloroplast > thylakoid membrane SRP insertion system > SRP43-SRP54 transit complex (2):
- OsR498G1119434700.01
- OsR498G1119435100.01

Protein translocation > chloroplast > thylakoid membrane SRP insertion system > membrane insertase (ALB3/ALB4) (2):
- OsR498G0100183300.01
- OsR498G0307356900.01
